A KEGG organism pathway
Organism: Koleobacter methoxysyntrophicus (Prokaryotes > Bacteria > Clostridia > Koleobacter)
Genes are placed on KEGG's reference pathway by orthology. The organism may not use every step.

[Reaction sequence 1]
1) L-Arginine => Agmatine. L-Arginine <=> Agmatine + CO2 (R00566, EC 4.1.1.19). Catalysed by arginine decarboxylase: speA_1 (H0A61_00898), speA_2 (H0A61_01090).
2) Agmatine => Putrescine. Agmatine + H2O <=> Putrescine + Urea (R01157, EC 3.5.3.11). Catalysed by agmatinase: gpuA (H0A61_01534), speB (H0A61_02508).
3) New starting compound: S-Adenosyl-L-methionine => S-Adenosylmethioninamine. S-Adenosyl-L-methionine + H+ <=> S-Adenosylmethioninamine + CO2 (R00178, EC 4.1.1.50). Catalysed by S-adenosylmethionine decarboxylase: speH (H0A61_02517).
4) S-Adenosylmethioninamine + Putrescine => Spermidine. S-Adenosylmethioninamine + Putrescine <=> 5'-Methylthioadenosine + Spermidine (R01920, EC 2.5.1.16). Catalysed by spermidine synthase: speE_1 (H0A61_02507), speE_2 (H0A61_02839).

[Reaction sequence 2 (genes listed for only part of it)]
1) L-Ornithine <=> L-Glutamate 5-semialdehyde. L-Ornithine + 2-Oxoglutarate <=> L-Glutamate 5-semialdehyde + L-Glutamate (R00667, EC 2.6.1.13). Catalysed by ornithine--oxo-acid transaminase: rocD (H0A61_02005).
2) L-Glutamate 5-semialdehyde <=> (S)-1-Pyrroline-5-carboxylate. L-Glutamate 5-semialdehyde <=> (S)-1-Pyrroline-5-carboxylate + H2O (R03314). Non-enzymatic.
3) (S)-1-Pyrroline-5-carboxylate <=> L-Proline. L-Proline + NAD+ <=> (S)-1-Pyrroline-5-carboxylate + NADH + H+ (R01248, EC 1.5.1.2). Catalysed by pyrroline-5-carboxylate reductase: proC_1 (H0A61_00883). Alternatively: L-Proline + NADP+ <=> (S)-1-Pyrroline-5-carboxylate + NADPH + H+ (R01251, EC 1.5.1.2). Catalysed by pyrroline-5-carboxylate reductase: proC_1.
4) L-Proline => (S)-1-Pyrroline-5-carboxylate. Reaction R01253. No gene is listed for this step.

[Further reactions]
L-Arginine => L-Ornithine. L-Arginine + H2O <=> L-Ornithine + Urea (R00551, EC 3.5.3.1). Catalysed by arginase: rocF (H0A61_01389).
Putrescine => N-Acetylputrescine. Acetyl-CoA + Putrescine <=> CoA + N-Acetylputrescine (R01154, EC 2.3.1.57). Catalysed by diamine N-acetyltransferase: speG (H0A61_02802).
Putrescine => 4-Aminobutyraldehyde. Putrescine + 2-Oxoglutarate <=> 4-Aminobutyraldehyde + L-Glutamate (R01155, EC 2.6.1.82). Catalysed by putrescine aminotransferase: pigE_2 (H0A61_02099).
Creatinine <=> Creatine. Creatinine + H2O <=> Creatine (R01884, EC 3.5.2.10). Catalysed by creatinine amidohydrolase: H0A61_01601.
Creatinine => N-Methylhydantoin. Creatinine + H2O <=> N-Methylhydantoin + Ammonia (R02922, EC 3.5.4.21). Catalysed by cytosine/creatinine deaminase: codA (H0A61_00458).
L-1-Pyrroline-3-hydroxy-5-carboxylate => Hydroxyproline. Hydroxyproline + NAD+ <=> L-1-Pyrroline-3-hydroxy-5-carboxylate + NADH + H+ (R03291, EC 1.5.1.2). Catalysed by pyrroline-5-carboxylate reductase: proC_1.
Hydroxyproline => (S)-1-Pyrroline-5-carboxylate. Hydroxyproline <=> (S)-1-Pyrroline-5-carboxylate + H2O (R11819, EC 4.2.1.172). Catalysed by trans-4-hydroxy-L-proline dehydratase: cutC (H0A61_00345).
L-1-Pyrroline-3-hydroxy-5-carboxylate => Hydroxyproline. Hydroxyproline + NADP+ <=> L-1-Pyrroline-3-hydroxy-5-carboxylate + NADPH + H+ (R03293, EC 1.5.1.2). Catalysed by pyrroline-5-carboxylate reductase: proC_1.
L-erythro-4-Hydroxyglutamate => (4R)-4-Hydroxy-2-oxoglutarate. L-erythro-4-Hydroxyglutamate + 2-Oxoglutarate <=> (4R)-4-Hydroxy-2-oxoglutarate + L-Glutamate (R05052, EC 2.6.1.1). Catalysed by aspartate aminotransferase: H0A61_02529.
(4R)-4-Hydroxy-2-oxoglutarate => Glyoxylate + Pyruvate. (4R)-4-Hydroxy-2-oxoglutarate <=> Pyruvate + Glyoxylate (R00471, EC 4.1.3.16). Catalysed by 4-hydroxy-2-oxoglutarate aldolase: dapA_2 (H0A61_00412).
L-erythro-4-Hydroxyglutamate => (4R)-4-Hydroxy-2-oxoglutarate. D-Aspartate + (4R)-4-Hydroxy-2-oxoglutarate <=> Oxaloacetate + L-erythro-4-Hydroxyglutamate (R05053, EC 2.6.1.21). Catalysed by D-alanine transaminase: dat (H0A61_00836).
L-Proline <=> D-Proline (R01255, EC 5.1.1.4). Catalysed by proline racemase: H0A61_02008.
D-Proline => 5-Aminopentanoate. 5-Aminopentanoate <=> D-Proline (R02825, EC 1.4.1.12). Catalysed by 2,4-diaminopentanoate dehydrogenase: ord (H0A61_00511).

The pathway described above: Arginine and proline metabolism - Koleobacter methoxysyntrophicus
KEGG pathway kme00330
Class: Metabolism > Amino acid metabolism

[Modules complete in this genome]
Polyamine biosynthesis, arginine => agmatine => putrescine => spermidine (M00133)
